Archaeosine-tRNA biosynthesis in Natronoarchaeum philippinense

Class: tRNA modification. Proteins placed by automatic annotation (unreviewed entries).

Member: tRNA-guanine(15) transglycosylase (EC 2.4.2.48). Genes: tgtA (SAMN06269185_1737, A0A285NXR7)
  guanosine(15) in tRNA + 7-cyano-7-carbaguanine = 7-cyano-7-carbaguanosine(15) in tRNA + guanine [RHEA:43164]
Other members. Genes: SAMN06269185_1738 (A0A285NSE8)
